AMP biosynthesis via de novo pathway in Alkalibacterium olivapovliticus

Class: Purine metabolism. Proteins placed by automatic annotation (unreviewed entries).

Sub-pathway: AMP from IMP
Step 1 of 2: adenylosuccinate synthase (EC 6.3.4.4). Genes: purA (CLV38_11723, A0A2T0W5Z2)
  IMP + L-aspartate + GTP = N(6)-(1,2-dicarboxyethyl)-AMP + GDP + phosphate + 2 H(+) [RHEA:15753]
Step 2 of 2: adenylosuccinate lyase (EC 4.3.2.2). Genes: CLV38_10695 (A0A2T0W909)
  (2S)-2-[5-amino-1-(5-phospho-beta-D-ribosyl)imidazole-4-carboxamido]succinate = 5-amino-1-(5-phospho-beta-D-ribosyl)imidazole-4-carboxamide + fumarate [RHEA:23920]
  N(6)-(1,2-dicarboxyethyl)-AMP = fumarate + AMP [RHEA:16853]
